A0A0G2K736
Organism: Rattus norvegicus (translated from human by orthology)
Evidence: text mining, prediction, high-throughput screens or automatic expansion of pathway diagrams; not curated as such by hand
Identifier: A0A0G2K736

Text-mined or predicted regulation:
1. Cdk2 acts on A0A0G2K736 [Sparser; PMID 32494624]
2. Mbd2 induces transcription of A0A0G2K736 [ExTRI; PMID 19738071, 21452283, 23000163, 23928305, 24163373]
3. Rcor2 (REST corepressor 2) induces transcription of A0A0G2K736 [ExTRI; PMID 19497860, 21221247]
4. Rela induces transcription of A0A0G2K736 [ExTRI; PMID 19208907, 23423566]
5. A0A8I5ZSJ5 induces transcription of A0A0G2K736 [ExTRI; PMID 20123967]
6. A0A8J8XG14 induces transcription of A0A0G2K736 [ExTRI; PMID 23379582]
7. A6JXQ0 induces transcription of A0A0G2K736 [ExTRI; PMID 21452283]
8. A6KCU0 induces transcription of A0A0G2K736 [ExTRI; PMID 20713442]
9. Dnmt3a (DNA (cytosine-5)-methyltransferase 3A) induces transcription of A0A0G2K736 [ExTRI; PMID 23379582]
10. E2f4 regulates transcription of A0A0G2K736 [PAZAR, DoRothEA confidence D; PMID 21247883]
11. Gata2 (Endothelial transcription factor GATA-2) regulates transcription of A0A0G2K736 [PAZAR, DoRothEA confidence D; PMID 21808000]
12. Hoxb7 (Homeobox protein Hox-B7) induces transcription of A0A0G2K736 [ExTRI; PMID 20713442]
13. Hoxd8 induces transcription of A0A0G2K736 [ExTRI; PMID 20713442]
14. Mef2d induces transcription of A0A0G2K736 [ExTRI; PMID 24078251]
15. Myt1 induces transcription of A0A0G2K736 [ExTRI; PMID 24828497]
16. Tal1 induces transcription of A0A0G2K736 [ExTRI; PMID 19497860]
17. Tcf12 (Transcription factor 12) induces transcription of A0A0G2K736 [ExTRI; PMID 17943087]
18. Tet1 induces transcription of A0A0G2K736 [ExTRI; PMID 23379582]
19. Tp53 (Cellular tumor antigen p53) induces transcription of A0A0G2K736 [ExTRI; PMID 18573881]
20. Transcription factors without a cited paper, each regulates transcription of A0A0G2K736: A0A8I5ZMQ8, Egr1, Ets1, Foxa1, Foxp1, Gata3, Hnf4a, Mitf [PAZAR, DoRothEA confidence D]; A6IXY6, Sp2 [ENCODE-proximal]; Kmt2a [ReMap, DoRothEA confidence D]